Methane metabolism - Comamonas testosteroni TK102
KEGG pathway ctes00680
Organism: Comamonas testosteroni TK102 (Prokaryotes > Bacteria > Betaproteobacteria > Comamonas)
Derived from the reference map by orthology, which does not show that the pathway is active here.
Only part of this genome's gene assignments is listed here.
Class: Metabolism > Energy metabolism

## Serine biosynthesis, glycerate-3P => serine (module M00020, complete in this genome)
1) 3-Phospho-D-glycerate => 3-Phosphonooxypyruvate. 3-Phospho-D-glycerate + NAD+ <=> 3-Phosphonooxypyruvate + NADH + H+ (R01513, EC 1.1.1.95). Catalysed by D-3-phosphoglycerate dehydrogenase / 2-oxoglutarate reductase: O987_02820, O987_17290.
2) 3-Phosphonooxypyruvate => O-Phospho-L-serine. O-Phospho-L-serine + 2-Oxoglutarate <=> 3-Phosphonooxypyruvate + L-Glutamate (R04173, EC 2.6.1.52). Catalysed by phosphoserine aminotransferase: O987_08855.
3) O-Phospho-L-serine => L-Serine. O-Phospho-L-serine + H2O <=> L-Serine + Orthophosphate (R00582, EC 3.1.3.3). Catalysed by phosphoserine phosphatase: O987_11920.

## Formaldehyde assimilation, serine pathway (module M00346, partly present)
1) Glycine => L-Serine. 5,10-Methylenetetrahydrofolate + Glycine + H2O <=> Tetrahydrofolate + L-Serine (R00945, EC 2.1.2.1). Catalysed by glycine hydroxymethyltransferase: O987_19295.
2) L-Serine => Hydroxypyruvate. Reaction R00588.
3) Hydroxypyruvate => D-Glycerate. Reaction R01388.
4) D-Glycerate => 2-Phospho-D-glycerate. D-Glycerate + ATP <=> 2-Phospho-D-glycerate + ADP (R08572, EC 2.7.1.165). Catalysed by glycerate 2-kinase: O987_21645.
5) 2-Phospho-D-glycerate <=> Phosphoenolpyruvate. 2-Phospho-D-glycerate <=> Phosphoenolpyruvate + H2O (R00658, EC 4.2.1.11). Catalysed by enolase 1/2/3: eno (O987_06170).
6) Phosphoenolpyruvate => Oxaloacetate. Orthophosphate + Oxaloacetate <=> H2O + Phosphoenolpyruvate + CO2 (R00345, EC 4.1.1.31). Catalysed by phosphoenolpyruvate carboxylase: O987_20900.
7) Oxaloacetate => (S)-Malate. (S)-Malate + NAD+ <=> Oxaloacetate + NADH + H+ (R00342, EC 1.1.1.37). Catalysed by malate dehydrogenase: O987_19985.
8) (S)-Malate => L-Malyl-CoA. Reaction R01256.
9) L-Malyl-CoA => Glyoxylate. Reaction R00473.
10) Glyoxylate => Glycine. Reaction R00588.

## Formaldehyde assimilation, xylulose monophosphate pathway (module M00344, partly present)
1) Formaldehyde => Glycerone. Reaction R01440.
2) Glycerone => Glycerone phosphate. Reaction R01011.
3) Glycerone phosphate <=> D-Fructose 1,6-bisphosphate. D-Fructose 1,6-bisphosphate <=> Glycerone phosphate + D-Glyceraldehyde 3-phosphate (R01068, EC 4.1.2.13). Catalysed by fructose-bisphosphate aldolase, class II: O987_27385.
4) D-Fructose 1,6-bisphosphate => D-Fructose 6-phosphate. D-Fructose 1,6-bisphosphate + H2O <=> D-Fructose 6-phosphate + Orthophosphate (R00762, EC 3.1.3.11). Catalysed by fructose-1,6-bisphosphatase I: O987_18225.

## Further reactions
* Acetate <=> Acetyl phosphate. ATP + Acetate <=> ADP + Acetyl phosphate (R00315, EC 2.7.2.1). Catalysed by acetate kinase: O987_19010.
* Acetate <=> Acetyl-CoA. ATP + Acetate + CoA <=> AMP + Diphosphate + Acetyl-CoA (R00235, EC 6.2.1.1). Catalysed by acetyl-CoA synthetase: O987_08630.
* (2R)-3-Sulfolactate => 3-Sulfopyruvate. (2R)-3-Sulfolactate + NAD+ <=> 3-Sulfopyruvate + NADH + H+ (R07136, EC 1.1.1.37). Catalysed by malate dehydrogenase: O987_19985.
* D-Fructose 6-phosphate => D-Fructose 1,6-bisphosphate. ATP + D-Fructose 6-phosphate <=> ADP + D-Fructose 1,6-bisphosphate (R00756, EC 2.7.1.11). Catalysed by ATP-dependent phosphofructokinase / diphosphate-dependent phosphofructokinase: O987_05485.
* L-Serine => 5,10-Methylenetetrahydromethanopterin. L-Serine + 5,6,7,8-Tetrahydromethanopterin <=> 5,10-Methylenetetrahydromethanopterin + Glycine + H2O (R09099, EC 2.1.2.1). Catalysed by glycine hydroxymethyltransferase: O987_19295.
* 2-Phospho-D-glycerate <=> 3-Phospho-D-glycerate (R01518, EC 5.4.2.11). Catalysed by 2,3-bisphosphoglycerate-dependent phosphoglycerate mutase: gpmA (O987_23435); 2,3-bisphosphoglycerate-dependent phosphoglycerate mutase: O987_25445.
* Formate => CO2. Formate + NAD+ <=> H+ + CO2 + NADH (R00519, EC 1.17.1.9). Catalysed by formate dehydrogenase major subunit: O987_13070, O987_23145; formate dehydrogenase subunit delta: O987_23140; formate dehydrogenase subunit gamma: O987_13055.
* Pyruvate => Phosphoenolpyruvate. ATP + Pyruvate + H2O <=> AMP + Phosphoenolpyruvate + Orthophosphate (R00199, EC 2.7.9.2). Catalysed by pyruvate, water dikinase: O987_06515.
* S-(Hydroxymethyl)glutathione => S-Formylglutathione. S-(Hydroxymethyl)glutathione + NAD+ <=> S-Formylglutathione + NADH + H+ (R06983, EC 1.1.1.284). Catalysed by S-(hydroxymethyl)glutathione dehydrogenase / alcohol dehydrogenase: O987_12655, O987_20160.
* S-Formylglutathione => Formate. S-Formylglutathione + H2O <=> Formate + Glutathione (R00527, EC 3.1.2.12). Catalysed by S-formylglutathione hydrolase: O987_20165.

## Modules complete in this genome
* Serine biosynthesis, glycerate-3P => serine (M00020)
